# Nutrient uptake > transition metal homeostasis > transport > transition metal cation transporter (IREG)

Organism: Beta vulgaris subsp. vulgaris
Source: MapMan bin assignment (MapMan store resource 534)

Genes assigned to this bin (1):
- bv7_157940_frjp

Identifier: 25.4.4.9
Parent bin: Nutrient uptake > transition metal homeostasis > transport
